One subsystem of AGORA2 Eubacterium dolichum DSM 3991, a genome-scale metabolic model of Eubacterium dolichum DSM 3991, version 2.01: 5 reactions and 7 genes.

- D-ribulose 5-phosphate(2-) <=> D-Arabinose 5-phosphate in the cytosol. arabinose-5-phosphate isomerase (EC 5.3.1.13), encoded by 428127.7.peg.348. MetaNetX MNXR300.
- L-arabinitol + NADP+ <=> L-arabinose + H+ + NADPH in the cytosol. L-arabinitol:NADP oxidoreductase (EC 1.1.1.21), encoded by 428127.7.peg.116. MetaNetX MNXR757.
- L-Ribulose 5-phosphate <=> L-Xylulose 5-phosphate in the cytosol. L-ribulose-5-phosphate 3-epimerase (EC 5.1.3.22, 5.-.-.-), encoded by 428127.7.1271_38.peg or 428127.7.604_38.peg or 428127.7.661_38.peg. MetaNetX MNXR5347.
- L-Ribulose 5-phosphate <=> D-xylulose 5-phosphate(2-) in the cytosol. L-ribulose-phosphate 4-epimerase (EC 5.1.3.4), encoded by 428127.7.peg.613. MetaNetX MNXR4588.
- H2O + 2 NAD+ + UDPglucose <=> 3 H+ + 2 NADH + UDP-D-glucuronate in the cytosol. UDPglucoseNAD+ oxidoreductase (EC 1.1.1.22), encoded by 428127.7.peg.1510. MetaNetX MNXR70030.

Subsystem: Pentose and glucuronate interconversions